A KEGG organism pathway
Organism: Thermococcus sibiricus (Prokaryotes > Archaea > Methanobacteriota > Thermococcus)
The steps and any description are KEGG's general ones. This genome's genes are matched to them by orthology.

## Reaction sequence 1
Step 1: L-Aspartate => Iminoaspartate. L-Aspartate + Oxygen <=> Iminoaspartate + Hydrogen peroxide (R00481, EC 1.4.3.16). Catalysed by L-aspartate oxidase: TSIB_0055.
Step 2: Iminoaspartate => Quinolinate. Quinolinate + 2 H2O + Orthophosphate <=> Iminoaspartate + Glycerone phosphate (R04292, EC 2.5.1.72). Catalysed by quinolinate synthase: TSIB_0054.
Step 3: Quinolinate => Nicotinate D-ribonucleotide. Nicotinate D-ribonucleotide + Diphosphate + CO2 <=> Quinolinate + 5-Phospho-alpha-D-ribose 1-diphosphate (R03348, EC 2.4.2.19). Catalysed by nicotinate-nucleotide pyrophosphorylase (carboxylating): TSIB_0053.
Step 4: Nicotinate D-ribonucleotide <=> Deamino-NAD+. ATP + Nicotinate D-ribonucleotide <=> Diphosphate + Deamino-NAD+ (R03005, EC 2.7.7.1). Catalysed by nicotinamide-nucleotide adenylyltransferase: TSIB_1082.
Step 5: Deamino-NAD+ => NAD+. ATP + Deamino-NAD+ + Ammonia <=> AMP + Diphosphate + NAD+ (R00189, EC 6.3.1.5). Catalysed by NAD+ synthase: TSIB_1759.

## Further reactions
- Maleic acid <=> Fumarate (R01087, EC 5.2.1.1). Catalysed by maleate isomerase: TSIB_1221.
- Nicotinate D-ribonucleotide <=> Nicotinate. Nicotinate D-ribonucleotide + Diphosphate + ADP + Orthophosphate <=> Nicotinate + 5-Phospho-alpha-D-ribose 1-diphosphate + ATP + H2O + H+ (R01724, EC 6.3.4.21). Catalysed by nicotinate phosphoribosyltransferase: TSIB_0130.
- Nicotinate D-ribonucleotide => Nicotinate D-ribonucleoside. Nicotinate D-ribonucleotide + H2O <=> Nicotinate D-ribonucleoside + Orthophosphate (R03346, EC 3.1.3.5). Catalysed by 5'/3'-nucleotidase: TSIB_1475.
- Nicotinamide => Nicotinate. Nicotinamide + H2O <=> Nicotinate + Ammonia (R01268, EC 3.5.1.19). Catalysed by nicotinamidase/pyrazinamidase: TSIB_1670.
- Nicotinamide D-ribonucleotide <=> NAD+. ATP + Nicotinamide D-ribonucleotide <=> Diphosphate + NAD+ (R00137, EC 2.7.7.1). Catalysed by nicotinamide-nucleotide adenylyltransferase: TSIB_1082.
- NAD+ => NADP+. ATP + NAD+ <=> ADP + NADP+ (R00104, EC 2.7.1.23). Catalysed by NAD+ kinase: TSIB_1840.
- NAD+ => Nicotinamide. NAD+ + Histone N6-acetyl-L-lysine + H2O <=> Nicotinamide + Histone-L-lysine + O-Acetyl-ADP-ribose + H+ (R10633, EC 2.3.1.286). Catalysed by NAD-dependent protein deacetylase/lipoamidase: TSIB_0623.
- NAD+ => Nicotinamide. NAD+ + Protein N6-acetyl-L-lysine + H2O <=> Nicotinamide + Protein lysine + O-Acetyl-ADP-ribose + H+ (R10634, EC 2.3.1.286). Catalysed by NAD-dependent protein deacetylase/lipoamidase: TSIB_0623.
- Nicotinamide D-ribonucleotide => Nicotinamide-beta-riboside. Nicotinamide D-ribonucleotide + H2O <=> Nicotinamide-beta-riboside + Orthophosphate (R02323, EC 3.1.3.5). Catalysed by 5'/3'-nucleotidase: TSIB_1475.

## Compounds on the reference map, across all species
NAD+; NADP+; Pyruvate; Succinate; L-Aspartate; Glycerone phosphate; Fumarate; Nicotinamide; Propanoate; Succinate semialdehyde; Nicotinate; 4-Aminobutanoate; Nicotinamide D-ribonucleotide; Nicotine; Deamino-NAD+; 2,3-Dimethylmaleate; 6-Hydroxynicotinate; (S)-6-Hydroxynicotine; 2,5-Dihydroxypyridine; Nicotinate D-ribonucleotide; 6-Hydroxypseudooxynicotine; Maleic acid; Maleamate; Methylitaconate; 1-Methylnicotinamide; 2-Methyleneglutarate; (R)-6-Hydroxynicotine; 2,6-Dihydroxypyridine; Nicotinamide-beta-riboside; 2,3,6-Trihydroxypyridine; (2R,3S)-2,3-Dimethylmalate; Quinolinate; 6-Oxo-1,4,5,6-tetrahydronicotinate; Nicotinurate; Iminoaspartate; Nicotinate D-ribonucleoside; N1-Methyl-2-pyridone-5-carboxamide; N1-Methyl-4-pyridone-5-carboxamide; 1-Methylpyrrolinium; 2,6-Dihydroxynicotinate; 2,6-Dihydroxypseudooxynicotine; 4-Methylaminobutyrate; 2,6-Dihydroxy-N-methylmyosmine; Blue pigment; 2-Formylglutarate; (R)-Nicotine; (S)-2-(Hydroxymethyl)glutarate; N-Formylmaleamic acid; 4-Oxo-1-(3-pyridyl)-1-butanone; 3-Succinoylpyridine; 6-Hydroxy-3-succinoylpyridine; Pseudooxynicotine; 3,3'-Bipyridine-2,2',5,5',6,6'-hexol; 5-(N-Methyl-4,5-dihydro-1H-pyrrol-2-yl)pyridin-2-ol; N-Methylmyosmine

The pathway described above: Nicotinate and nicotinamide metabolism - Thermococcus sibiricus
KEGG pathway tsi00760
Class: Metabolism > Metabolism of cofactors and vitamins

## Related pathways
- Citrate cycle (TCA cycle); Alanine, aspartate and glutamate metabolism; Pyruvate metabolism
